Pathway: Pinene, camphor and geraniol degradation - Glycocaulis abyssi
KEGG pathway gaby00907
Organism: Glycocaulis abyssi (Prokaryotes > Bacteria > Alphaproteobacteria > Glycocaulis)
The steps and any description are KEGG's general ones. This genome's genes are matched to them by orthology.
Only part of this genome's gene assignments is listed here.
Class: Metabolism > Metabolism of terpenoids and polyketides

Reactions
(2E)-5-Methylhexa-2,4-dienoyl-CoA => 3-Hydroxy-5-methylhex-4-enoyl-CoA. (2E)-5-Methylhexa-2,4-dienoyl-CoA + H2O <=> 3-Hydroxy-5-methylhex-4-enoyl-CoA (R08093, EC 4.2.1.17). Catalysed by 3-hydroxyacyl-CoA dehydrogenase / enoyl-CoA hydratase / 3-hydroxybutyryl-CoA epimerase: AB6B38_07905.
3-Hydroxy-5-methylhex-4-enoyl-CoA => 5-Methyl-3-oxo-4-hexenoyl-CoA. 3-Hydroxy-5-methylhex-4-enoyl-CoA + NAD+ <=> 5-Methyl-3-oxo-4-hexenoyl-CoA + NADH + H+ (R08094, EC 1.1.1.35). Catalysed by 3-hydroxyacyl-CoA dehydrogenase / enoyl-CoA hydratase / 3-hydroxybutyryl-CoA epimerase: AB6B38_07905.
cis-2-Methyl-5-isopropylhexa-2,5-dienoyl-CoA => 3-Hydroxy-2,6-dimethyl-5-methylene-heptanoyl-CoA. cis-2-Methyl-5-isopropylhexa-2,5-dienoyl-CoA + H2O <=> 3-Hydroxy-2,6-dimethyl-5-methylene-heptanoyl-CoA (R06411, EC 4.2.1.17). Catalysed by 3-hydroxyacyl-CoA dehydrogenase / enoyl-CoA hydratase / 3-hydroxybutyryl-CoA epimerase: AB6B38_07905.
trans-2-Methyl-5-isopropylhexa-2,5-dienoyl-CoA => 3-Hydroxy-2,6-dimethyl-5-methylene-heptanoyl-CoA. trans-2-Methyl-5-isopropylhexa-2,5-dienoyl-CoA + H2O <=> 3-Hydroxy-2,6-dimethyl-5-methylene-heptanoyl-CoA (R06412, EC 4.2.1.17). Catalysed by 3-hydroxyacyl-CoA dehydrogenase / enoyl-CoA hydratase / 3-hydroxybutyryl-CoA epimerase: AB6B38_07905.
